Ligand: QRFP
Organism: Gallus gallus

Receptors in cell-cell communication lists:
NPFFR1: listed by ConnectomeDB2025; inferred from the human pair; PMID 23911743
NPFFR2: listed by ConnectomeDB2025; inferred from the human pair; PMID 23911743
QRFPR: listed by ConnectomeDB2025; inferred from the human pair; PMID 12714592, 38897996